One subsystem of Gut microbiome atlas model msp_0548, a genome-scale metabolic model of unclassified Lachnospiraceae (metagenomic species pangenome msp_0548): 13 reactions.
The model file names no subsystems; reactions are grouped by the subsystem or pathway that their identifiers have in BiGG, VMH, KEGG or MetaCyc, so a group may be only a fragment of its pathway.

1. rxn00735, EC 1.1.1.85
   NADH + CO2 + 2-Oxobutyrate <=> NAD + D-erythro-3-Methylmalate  (cytosol)

2. rxn02751
   H2O + Citraconate <=> D-erythro-3-Methylmalate  (cytosol)

3. L-Valine:pyruvate aminotransferase, EC 2.6.1.66
   Pyruvate + L-Valine <=> L-Alanine + 3-Methyl-2-oxobutanoate  (cytosol)

4. 3-Carboxy-3-hydroxy-4-methylpentanoate 3-methyl-2-oxobutanoate-lyase, EC 2.3.3.13, 4.1.3.12
   H2O + Acetyl-CoA + 3-Methyl-2-oxobutanoate => CoA + H+ + 2-Isopropylmalate  (cytosol)

5. 2-Isopropylmalate hydro-lyase, EC 4.2.1.33
   2-Isopropylmalate <=> H2O + 2-Isopropylmaleate  (cytosol)

6. 3-Isopropylmalate hydro-lyase, EC 4.2.1.33
   3-Isopropylmalate <=> H2O + 2-Isopropylmaleate  (cytosol)

7. (R)-2-Methylmalate hydro-lyase, EC 4.2.1.35
   D-Citramalate <=> H2O + Citraconate  (cytosol)

8. 3-Isopropylmalate:NAD+ oxidoreductase, EC 1.1.1.85
   NAD + 3-Isopropylmalate <=> NADH + H+ + 2-isopropyl-3-oxosuccinate  (cytosol)

9. (R)-2,3-Dihydroxy-3-methylbutanoate:NADP+ oxidoreductase, EC 1.1.1.86
   NADPH + H+ + 2-Oxo-3-hydroxyisovalerate => NADP + 2,3-Dihydroxy-isovalerate  (cytosol)

10. 2-aceto-2-hydroxybutanoate synthase, EC 4.1.3.18
   Pyruvate + H+ + 2-Oxobutyrate => CO2 + 2-Aceto-2-hydroxybutanoate  (cytosol)

11. (S)-2-Aceto-2-hydroxybutanoate:NADP+ oxidoreductase (isomerizing), EC 1.1.1.86, 5.4.99.3
   2-Aceto-2-hydroxybutanoate <=> (R)-3-Hydroxy-3-methyl-2-oxopentanoate  (cytosol)

12. (R)-2,3-Dihydroxy-3-methylpentanoate:NADP+ oxidoreductase, EC 1.1.1.86
   NADPH + H+ + (R)-3-Hydroxy-3-methyl-2-oxopentanoate => NADP + 2,3-Dihydroxy-3-methylvalerate  (cytosol)

13. (R)-2,3-Dihydroxy-3-methylpentanoate hydro-lyase, EC 4.2.1.9
   2,3-Dihydroxy-3-methylvalerate => H2O + 3MOP  (cytosol)

Subsystem: Valine, leucine and isoleucine biosynthesis